# Tyrosine metabolism - Poecilia latipinna (sailfin molly)
KEGG pathway plai00350
Organism: Poecilia latipinna (sailfin molly) (Eukaryotes > Animals > Fishes > other Teleostei)
Projected from a reference pathway through KEGG orthologs, so not all of it need apply to this organism.
Class: Metabolism > Amino acid metabolism

[Catecholamine biosynthesis, tyrosine => dopamine => noradrenaline => adrenaline (module M00042, complete in this genome)]
Step 1: L-Tyrosine => 3,4-Dihydroxy-L-phenylalanine. L-Tyrosine + Oxygen <=> 3,4-Dihydroxy-L-phenylalanine + H2O (R00731, EC 1.14.18.1). Catalysed by tyrosinase: 106950591, tyr (106958863). Alternatively: Tetrahydrobiopterin + L-Tyrosine + Oxygen <=> 3,4-Dihydroxy-L-phenylalanine + Dihydrobiopterin + H2O (R01815, EC 1.14.16.2). Catalysed by tyrosine 3-monooxygenase: th (106959916), th2 (106960764).
Step 2: 3,4-Dihydroxy-L-phenylalanine => Dopamine. 3,4-Dihydroxy-L-phenylalanine <=> Dopamine + CO2 (R02080, EC 4.1.1.28). Catalysed by aromatic-L-amino-acid/L-tryptophan decarboxylase: ddc (106949544).
Step 3: Dopamine => L-Noradrenaline. Dopamine + 2 Ascorbate + Oxygen <=> L-Noradrenaline + 2 Monodehydroascorbate + H2O (R02535, EC 1.14.17.1). Catalysed by dopamine beta-monooxygenase: dbh (106948318).
Step 4: L-Noradrenaline => L-Adrenaline. S-Adenosyl-L-methionine + L-Noradrenaline <=> S-Adenosyl-L-homocysteine + L-Adrenaline (R02533, EC 2.1.1.28). Catalysed by phenylethanolamine N-methyltransferase: pnmt (106949709).

[Thyroid hormone biosynthesis, tyrosine => triiodothyronine/thyroxine (module M00043, complete in this genome)]
Step 1: L-Tyrosine => 3-Iodo-L-tyrosine. Hydroiodic acid + 3-Iodo-L-tyrosine <=> Iodine + L-Tyrosine (R03539, EC 1.11.1.8). Catalysed by thyroid peroxidase: tpo (106953134), epx (106964663).
Step 2: 3-Iodo-L-tyrosine => 3,5-Diiodo-L-tyrosine. Hydroiodic acid + 3,5-Diiodo-L-tyrosine <=> 3-Iodo-L-tyrosine + Iodine (R03973, EC 1.11.1.8). Catalysed by thyroid peroxidase: tpo, epx.
Step 3: 3,5-Diiodo-L-tyrosine => Triiodothyronine. 3-Iodo-L-tyrosine + 3,5-Diiodo-L-tyrosine + Hydrogen peroxide <=> Triiodothyronine + Dehydroalanine + 2 H2O (R03953, EC 1.11.1.8). Catalysed by thyroid peroxidase: tpo, epx.
Step 4: From the product of step 2: 3,5-Diiodo-L-tyrosine => Thyroxine. 2 3,5-Diiodo-L-tyrosine + Hydrogen peroxide <=> Thyroxine + Dehydroalanine + 2 H2O (R03208, EC 1.11.1.8). Catalysed by thyroid peroxidase: tpo, epx.

[Tyrosine degradation, tyrosine => homogentisate (module M00044, partly present)]
Step 1: L-Tyrosine => 3-(4-Hydroxyphenyl)pyruvate. L-Tyrosine + 2-Oxoglutarate <=> 3-(4-Hydroxyphenyl)pyruvate + L-Glutamate (R00734, EC 2.6.1.1, 2.6.1.5). Catalysed by tyrosine aminotransferase: tat (106941463); aspartate aminotransferase, cytoplasmic: got1 (106947271), 106948743; aspartate aminotransferase, mitochondrial: got2b (106948992). Alternatively: L-Tyrosine + H2O + Oxygen <=> 3-(4-Hydroxyphenyl)pyruvate + Ammonia + Hydrogen peroxide (R00729, EC 1.4.3.2). Catalysed by L-amino-acid oxidase: il4i1 (106935008), 106947289, 106947294, 106947295.
Step 2: 3-(4-Hydroxyphenyl)pyruvate => Homogentisate. 3-(4-Hydroxyphenyl)pyruvate + Oxygen <=> Homogentisate + CO2 (R02521, EC 1.13.11.27). Catalysed by 4-hydroxyphenylpyruvate dioxygenase: 106941137, hpda (106947057).
Step 3: Homogentisate => 4-Maleylacetoacetate. Homogentisate + Oxygen <=> 4-Maleylacetoacetate (R02519, EC 1.13.11.5). Catalysed by homogentisate 1,2-dioxygenase: hgd (106945848).
Step 4: 4-Maleylacetoacetate <=> 4-Fumarylacetoacetate (R03181, EC 5.2.1.2). Catalysed by maleylacetoacetate isomerase: gstz1 (106961565).
Step 5: 4-Fumarylacetoacetate => Acetoacetate + Fumarate. Reaction R01364. No gene is listed for this step.

[Further reactions]
- 3,4-Dihydroxyphenylacetaldehyde => 3,4-Dihydroxyphenylacetate. 3,4-Dihydroxyphenylacetaldehyde + NAD+ + H2O <=> 3,4-Dihydroxyphenylacetate + NADH + H+ (R03300, EC 1.2.1.5). Catalysed by aldehyde dehydrogenase (NAD(P)+): aldh3b1 (106935374), aldh3b4 (106944551).
- 3,4-Dihydroxyphenylacetate => Homovanillate. S-Adenosyl-L-methionine + 3,4-Dihydroxyphenylacetate <=> S-Adenosyl-L-homocysteine + Homovanillate (R03304, EC 2.1.1.6). Catalysed by catechol O-methyltransferase: tomt (106939924), comtb (106957364).
- 3,4-Dihydroxyphenylacetaldehyde => 3,4-Dihydroxyphenylacetate. 3,4-Dihydroxyphenylacetaldehyde + NADP+ + H2O <=> 3,4-Dihydroxyphenylacetate + NADPH + H+ (R03302, EC 1.2.1.5). Catalysed by aldehyde dehydrogenase (NAD(P)+): aldh3b1, aldh3b4.
- L-Dopachrome <=> 5,6-Dihydroxyindole-2-carboxylate (R03673, EC 5.3.3.12). Catalysed by dopachrome tautomerase: dct (106954957).
- 5,6-Dihydroxyindole-2-carboxylate => 5,6-Indolequinone-2-carboxylic acid. 2 5,6-Dihydroxyindole-2-carboxylate + Oxygen <=> 2 5,6-Indolequinone-2-carboxylic acid + 2 H2O (R08965, EC 1.14.18.-). Catalysed by tyrosinase-related protein 1: tyrp1b (106934746), 106956099.
- 5,6-Dihydroxyindole => Indole-5,6-quinone. 2 5,6-Dihydroxyindole + Oxygen <=> 2 Indole-5,6-quinone + 2 H2O (R04884, EC 1.14.18.1). Catalysed by tyrosinase: 106950591, tyr.
- L-Tyrosine => Tyramine. L-Tyrosine <=> Tyramine + CO2 (R00736, EC 4.1.1.28). Catalysed by aromatic-L-amino-acid/L-tryptophan decarboxylase: ddc.
- Tyramine => 4-Hydroxyphenylacetaldehyde. Tyramine + H2O + Oxygen <=> 4-Hydroxyphenylacetaldehyde + Ammonia + Hydrogen peroxide (R02382, EC 1.4.3.21, 1.4.3.4). Catalysed by monoamine oxidase: maoa (106946400), 106947407; primary-amine oxidase: aoc2 (106953921).
- 4-Hydroxyphenylacetaldehyde <=> 4-Hydroxyphenylacetate. 4-Hydroxyphenylacetaldehyde + NAD+ + H2O <=> 4-Hydroxyphenylacetate + NADH + H+ (R02695, EC 1.2.1.5). Catalysed by aldehyde dehydrogenase (NAD(P)+): aldh3b1, aldh3b4.
- 3-Fumarylpyruvate => Pyruvate + Fumarate. 3-Fumarylpyruvate + H2O <=> Fumarate + Pyruvate (R01085, EC 3.7.1.5). Catalysed by acylpyruvate hydrolase: fahd1 (106957344).
- Gentisate aldehyde => 2,5-Dihydroxybenzoate. 2,5-Dihydroxybenzoate + Hydrogen peroxide <=> Gentisate aldehyde + Oxygen + H2O (R02657, EC 1.2.3.1). Catalysed by aldehyde oxidase: aox6 (106951183).
- 4-Hydroxyphenylacetaldehyde <=> 4-Hydroxyphenylacetate. 4-Hydroxyphenylacetaldehyde + NADP+ + H2O <=> 4-Hydroxyphenylacetate + NADPH + H+ (R02697, EC 1.2.1.5). Catalysed by aldehyde dehydrogenase (NAD(P)+): aldh3b1, aldh3b4.
- L-Tyrosine => Dopaquinone. 3,4-Dihydroxy-L-phenylalanine + L-Tyrosine + Oxygen <=> Dopaquinone + 3,4-Dihydroxy-L-phenylalanine + H2O (R02078, EC 1.14.18.1). Catalysed by tyrosinase: 106950591, tyr.
- 3-(4-Hydroxyphenyl)pyruvate <=> 2-Hydroxy-3-(4-hydroxyphenyl)propenoate (R03342, EC 5.3.2.1). Catalysed by phenylpyruvate tautomerase: mif (106942131).
- Dopamine => 3,4-Dihydroxyphenylacetaldehyde. Dopamine + H2O + Oxygen <=> 3,4-Dihydroxyphenylacetaldehyde + Ammonia + Hydrogen peroxide (R04300, EC 1.4.3.21, 1.4.3.4). Catalysed by monoamine oxidase: maoa, 106947407; primary-amine oxidase: aoc2.
- Dopamine => 3-Methoxytyramine. S-Adenosyl-L-methionine + Dopamine <=> S-Adenosyl-L-homocysteine + 3-Methoxytyramine (R04301, EC 2.1.1.6). Catalysed by catechol O-methyltransferase: tomt, comtb.
- 3-Methoxytyramine => 3-Methoxy-4-hydroxyphenylacetaldehyde. 3-Methoxytyramine + H2O + Oxygen <=> 3-Methoxy-4-hydroxyphenylacetaldehyde + Hydrogen peroxide + Ammonia (R04890, EC 1.4.3.4). Catalysed by monoamine oxidase: maoa, 106947407.
- 3-Methoxy-4-hydroxyphenylacetaldehyde => Homovanillate. 3-Methoxy-4-hydroxyphenylacetaldehyde + NAD+ + H2O <=> Homovanillate + NADH + H+ (R04888, EC 1.2.1.5). Catalysed by aldehyde dehydrogenase (NAD(P)+): aldh3b1, aldh3b4.
- 3-Methoxy-4-hydroxyphenylacetaldehyde => Homovanillate. 3-Methoxy-4-hydroxyphenylacetaldehyde + NADP+ + H2O <=> Homovanillate + NADPH + H+ (R04889, EC 1.2.1.5). Catalysed by aldehyde dehydrogenase (NAD(P)+): aldh3b1, aldh3b4.
- L-Noradrenaline => 3,4-Dihydroxymandelaldehyde. L-Noradrenaline + H2O + Oxygen <=> 3,4-Dihydroxymandelaldehyde + Ammonia + Hydrogen peroxide (R02532, EC 1.4.3.4). Catalysed by monoamine oxidase: maoa, 106947407.
- 3,4-Dihydroxymandelaldehyde <=> 3,4-Dihydroxymandelate. 3,4-Dihydroxymandelaldehyde + NAD+ + H2O <=> 3,4-Dihydroxymandelate + NADH + H+ (R04882, EC 1.2.1.5). Catalysed by aldehyde dehydrogenase (NAD(P)+): aldh3b1, aldh3b4.
- 3,4-Dihydroxymandelate <=> 3-Methoxy-4-hydroxymandelate. S-Adenosyl-L-methionine + 3,4-Dihydroxymandelate <=> S-Adenosyl-L-homocysteine + 3-Methoxy-4-hydroxymandelate (R04887, EC 2.1.1.6). Catalysed by catechol O-methyltransferase: tomt, comtb.
- 3,4-Dihydroxymandelaldehyde <=> 3,4-Dihydroxymandelate. 3,4-Dihydroxymandelaldehyde + NADP+ + H2O <=> 3,4-Dihydroxymandelate + NADPH + H+ (R04883, EC 1.2.1.5). Catalysed by aldehyde dehydrogenase (NAD(P)+): aldh3b1, aldh3b4.
- L-Noradrenaline => L-Normetanephrine. S-Adenosyl-L-methionine + L-Noradrenaline <=> S-Adenosyl-L-homocysteine + L-Normetanephrine (R02534, EC 2.1.1.6). Catalysed by catechol O-methyltransferase: tomt, comtb.
- L-Normetanephrine => 3-Methoxy-4-hydroxyphenylglycolaldehyde. L-Normetanephrine + H2O + Oxygen <=> 3-Methoxy-4-hydroxyphenylglycolaldehyde + Ammonia + Hydrogen peroxide (R04893, EC 1.4.3.4). Catalysed by monoamine oxidase: maoa, 106947407.
- 3-Methoxy-4-hydroxyphenylglycolaldehyde => 3-Methoxy-4-hydroxymandelate. 3-Methoxy-4-hydroxyphenylglycolaldehyde + NAD+ + H2O <=> 3-Methoxy-4-hydroxymandelate + NADH + H+ (R04891, EC 1.2.1.5). Catalysed by aldehyde dehydrogenase (NAD(P)+): aldh3b1, aldh3b4.
- 3-Methoxy-4-hydroxyphenylglycolaldehyde => 3-Methoxy-4-hydroxymandelate. 3-Methoxy-4-hydroxyphenylglycolaldehyde + NADP+ + H2O <=> 3-Methoxy-4-hydroxymandelate + NADPH + H+ (R04892, EC 1.2.1.5). Catalysed by aldehyde dehydrogenase (NAD(P)+): aldh3b1, aldh3b4.
- L-Adrenaline => 3,4-Dihydroxymandelaldehyde. L-Adrenaline + H2O + Oxygen <=> 3,4-Dihydroxymandelaldehyde + Methylamine + Hydrogen peroxide (R02919, EC 1.4.3.4). Catalysed by monoamine oxidase: maoa, 106947407.
- L-Adrenaline => L-Metanephrine. S-Adenosyl-L-methionine + L-Adrenaline <=> S-Adenosyl-L-homocysteine + L-Metanephrine (R02920, EC 2.1.1.6). Catalysed by catechol O-methyltransferase: tomt, comtb.
- L-Metanephrine => 3-Methoxy-4-hydroxyphenylglycolaldehyde. L-Metanephrine + H2O + Oxygen <=> 3-Methoxy-4-hydroxyphenylglycolaldehyde + Hydrogen peroxide + Methylamine (R04894, EC 1.4.3.4). Catalysed by monoamine oxidase: maoa, 106947407.
- 3,4-Dihydroxyphenylethyleneglycol <=> 3,4-Dihydroxymandelaldehyde. 3,4-Dihydroxyphenylethyleneglycol + NAD+ <=> 3,4-Dihydroxymandelaldehyde + NADH + H+ (R04880, EC 1.1.1.1). Catalysed by S-(hydroxymethyl)glutathione dehydrogenase / alcohol dehydrogenase: 106937588, 106937589, 106937590, 106961687, adh5 (106961688).
- 3,4-Dihydroxyphenylethyleneglycol => 3-Methoxy-4-hydroxyphenylethyleneglycol. S-Adenosyl-L-methionine + 3,4-Dihydroxyphenylethyleneglycol <=> S-Adenosyl-L-homocysteine + 3-Methoxy-4-hydroxyphenylethyleneglycol (R04881, EC 2.1.1.6). Catalysed by catechol O-methyltransferase: tomt, comtb.

[Modules complete in this genome]
- Thyroid hormone biosynthesis, tyrosine => triiodothyronine/thyroxine (M00043)
- Catecholamine biosynthesis, tyrosine => dopamine => noradrenaline => adrenaline (M00042)
